One subsystem of EMBL GEMs Acidocella aminolytica 101 DSM 11237, a genome-scale metabolic model of Acidocella aminolytica 101 DSM 11237: 3 reactions and 1 gene.
The model file names no subsystems; reactions are grouped by the subsystem or pathway that their identifiers have in BiGG, VMH, KEGG or MetaCyc, so a group may be only a fragment of its pathway.

1. FMN reductase  NADPH dependent
   FMN + H+ + Nicotinamide adenine dinucleotide phosphate - reduced → Nicotinamide adenine dinucleotide phosphate + Flavin mononucleotide reduced  (cytosol)

2. Menauinol oxidase  72 protons
   4 H+ [cytosol] + 0.5 O2 [cytosol] + Menaquinol 7 [cytosol] → H2O [cytosol] + 4 H+ [extracellular space] + Menaquinone 7 [cytosol]

3. NADH dehydrogenase  Menaquinone 7  no proton
   H+ + Nicotinamide adenine dinucleotide - reduced + Menaquinone 7 → Nicotinamide adenine dinucleotide + Menaquinol 7  (cytosol)
   Genes: WP_048879726.1

Subsystem: Membrane bioenergetics